MapMan bin: Solute transport > primary active transport > V-type ATPase complex > assembly factor (VMA21)
Species: Asparagus officinalis
Database: MapMan bin assignment (PLAZA 5.0)
Identifier: 24.1.1.3
Parent bin: Solute transport > primary active transport > V-type ATPase complex

Genes assigned to this bin (1):
- evm.TU.AsparagusV1_03.2630.V1.1
